Glycerol degradation via glycerol kinase pathway in Liquorilactobacillus cacaonum DSM 21116

Class: Polyol metabolism. Proteins placed by automatic annotation (unreviewed entries).

Sub-pathway: sn-glycerol 3-phosphate from glycerol
Step 1 of 1: glycerol kinase (EC 2.7.1.30). Genes: glpK (FC80_GL001533, A0A0R2CS93)
  glycerol + ATP = sn-glycerol 3-phosphate + ADP + H(+) [RHEA:21644]
